Riboflavin/FAD biosynthesis in cyanobacterium endosymbiont of Braarudosphaera bigelowii

Genome GCF_020885515.1 (Cyanobacteriota); 5 of 12 orthologous groups present.

- ribA, GTP cyclohydrolase II (COG0807; EC 3.5.4.25): LPC16_RS02265 (WP_040054691.1, 556 aa)
  GTP + 4 H2O = 2,5-diamino-6-hydroxy-4-(5-phosphoribosylamino)-pyrimidine + formate + 2 phosphate + 3 H(+)
- RibB, 3,4-dihydroxy-2-butanone 4-phosphate synthase (COG0108; EC 4.1.99.12): LPC16_RS02265 (WP_040054691.1, 556 aa)
  D-ribulose 5-phosphate = (2S)-2-hydroxy-3-oxobutyl phosphate + formate + H(+)
- RibE, 6,7-dimethyl-8-ribityllumazine synthase (COG0054; EC 2.5.1.78): LPC16_RS02280 (WP_229637581.1, 167 aa)
  (2S)-2-hydroxy-3-oxobutyl phosphate + 5-amino-6-(D-ribitylamino)uracil = 6,7-dimethyl-8-(1-D-ribityl)lumazine + phosphate + 2 H2O + H(+)
- RibC, Riboflavin synthase (COG0307; EC 2.5.1.9): LPC16_RS02820 (WP_229637644.1, 231 aa)
  2 6,7-dimethyl-8-(1-D-ribityl)lumazine + H(+) = 5-amino-6-(D-ribitylamino)uracil + riboflavin
- RibF1, FAD synthase (COG0196; EC 2.7.7.2): LPC16_RS03955 (WP_229636893.1, 314 aa)
  FMN + ATP + H(+) = FAD + diphosphate
Not found in this genome: gch3 (COG2429), ArfB (COG1402), RibD1 (COG0117), RibD2 (COG1985), RibCA (COG1731), RifK (COG1339), RibL (COG0615)
